Hexose metabolism in Paracoccus gahaiensis

Class: Carbohydrate metabolism. Proteins placed by automatic annotation (unreviewed entries).

Member: aldose 1-epimerase (EC 5.1.3.3). Genes: FA743_15410 (A0A4U0R5R0)
  alpha-D-glucose = beta-D-glucose [RHEA:10264]
